One subsystem of Pseudogracilibacillus_sp__MAG_01__testmultiplegenomes_RAST_fbamodel_SEED_model (TheMEMOLab/SalmonMicrobialGenomeAtlas_SMGA), a genome-scale metabolic model of Pseudogracilibacillus sp.: 6 reactions and 6 genes.
The model file names no subsystems; reactions are grouped by the subsystem or pathway that their identifiers have in BiGG, VMH, KEGG or MetaCyc, so a group may be only a fragment of its pathway.

1. S Lactoylglutathione hydrolase, EC 3.1.2.6
   H2O + (R)-S-Lactoylglutathione -> GSH + H+ + D-Lactate  (cytosol_0)
   Genes: Pseudogracilibacillus_sp._MAG_01__testmultiplegenomes.RAST.CDS.444

2. acetyl CoA glyoxylate C acetyltransferase thioester hydrolysing carboxymethyl forming, EC 2.3.3.9, 4.1.3.2
   H2O + Acetyl-CoA + Glyoxalate -> CoA + H+ + L-Malate  (cytosol_0)
   Genes: Pseudogracilibacillus_sp._MAG_01__testmultiplegenomes.RAST.CDS.1288

3. (S)-Malate:(acceptor) oxidoreductase, EC 1.1.5.4
   FAD + H+ + L-Malate <-> Oxaloacetate + FADH2  (cytosol_0)
   Genes: Pseudogracilibacillus_sp._MAG_01__testmultiplegenomes.RAST.CDS.740

4. (S)-Malate:NADP+ oxidoreductase(oxaloacetate-decarboxylating), EC 1.1.1.40
   NADP + L-Malate -> NADPH + CO2 + Pyruvate  (cytosol_0)
   Genes: Pseudogracilibacillus_sp._MAG_01__testmultiplegenomes.RAST.CDS.1382

5. (S)-lactaldehyde:NAD+ oxidoreductase, EC 1.2.1.-, 1.2.1.21, 1.2.1.22
   H2O + NAD + L-Lactaldehyde <-> NADH + 2 H+ + L-Lactate  (cytosol_0)
   Genes: Pseudogracilibacillus_sp._MAG_01__testmultiplegenomes.RAST.CDS.1478

6. Acetyl phosphate phosphohydrolase, EC 3.6.1.7
   H2O + Acetylphosphate -> Phosphate + Acetate + H+  (cytosol_0)
   Genes: Pseudogracilibacillus_sp._MAG_01__testmultiplegenomes.RAST.CDS.251

Genes: Pseudogracilibacillus_sp._MAG_01__testmultiplegenomes.RAST.CDS.740, Pseudogracilibacillus_sp._MAG_01__testmultiplegenomes.RAST.CDS.1382, Pseudogracilibacillus_sp._MAG_01__testmultiplegenomes.RAST.CDS.444, Pseudogracilibacillus_sp._MAG_01__testmultiplegenomes.RAST.CDS.1288, Pseudogracilibacillus_sp._MAG_01__testmultiplegenomes.RAST.CDS.1478, Pseudogracilibacillus_sp._MAG_01__testmultiplegenomes.RAST.CDS.251

Subsystem: Pyruvate metabolism